Exchange and demand reactions in Sneathiella glossodoripedis JCM 23214
Subsystem of EMBL GEMs Sneathiella glossodoripedis JCM 23214, a genome-scale metabolic model of Sneathiella glossodoripedis JCM 23214. It holds 137 reactions.

Boundary reactions, extracellular space, both ways: D-Glucose; H2O; H+; Bicarbonate; 2-Phosphoglycolate; D-Glycerate 2-phosphate; L-Leucine; 3-Phospho-D-glycerate; 4-Aminobenzoate; 4-Hydroxybenzoate; L-Alanine; 4-Hydroxy-L-threonine; Chloride; 5-Dehydro-D-gluconate; Acetaldehyde; Acetate; Choline; Cis-Aconitate; Phosphate; R Acetoin; Ammonium; L-Asparagine; D-Alanine; L-Glutamine; Glycine; L-Arginine; Cys-Gly; Maltose; D Arabinose; Fe3+; L-Lysine; Potassium; L-Proline; Cellobiose; Methanol; Butanol; Butyrate (n-C4:0); Calcium; Choline sulfate; N,N'-diacetylchitobiose; Magnesium; Mn2+; Co2+; Zinc; Succinate; Formate; Cold adapted KDO(2)-lipid (A); Oxalate; CMP; CO2; Coenzyme A; Core oligosaccharide lipid A; Cu2+; O2; L-Glutamate; Diacetyl; Decanoate (n-C10:0); Deoxyribose; D-Serine; 1-deoxy-D-xylulose; D-Galacturonate; Ethanolamine; Ethanol; H2; Fe2+; Enterochelin; Fe-enterobactin; Ferulate; Formamide; Fumarate; D-Glucose 1-phosphate; Sn-Glycero-3-phosphocholine; Sn-Glycero-3-phosphoethanolamine; Sn-Glycero-3-phospho-1-inositol; Glycerophosphoserine; D-Galactose; Reduced glutathione; D-Glucuronate; Glycerol 3-phosphate; D-Glyceraldehyde; Glycine betaine; Glycerol 2-phosphate; Glycerol; Guanine; Hydrogen sulfide; 4-Hydroxyphenylacetate; Hexanoate (n-C6:0); Taurine; Isocitrate; Indole 3 acetaldehyde; L-Isoleucine; Indole; Myo-Inositol; KDO(2)-lipid IV(A); D-Mannose 1-phosphate; Melibiose; D-Mannitol; Molybdate; Undecaprenyl diphosphate; NMN; Nitrite; Nitrate; Oxaloacetate; Undecaprenyl diphosphate galactose-rhamnose-mannose-abequose-acetyl; Octanoate (n-C8:0); Phenylacetaldehyde; Phenylacetic acid; Phthiocerol dimycocerosate A (Mtb); (R)-Pantothenate; Propionate (n-C3:0); 1-Propanol; Phosphonate; L-Prolinylglycine; Pyruvate; Sulfate; L-Valine; Raffinose; Spermidine; D-Ribose; D-Sorbitol; Sulfite; Trans 4 Hydroxycinnamate; D-tartrate; Tetrathionate; Thiamin; Toluene; Trehalose; Thiosulfate; Undecaprenyl phosphate; Vanillin; L-Xylulose.
Boundary reactions, cytosol, leaves the system: 2-Octaprenyl-6-hydroxyphenol; P-Cresol; 5'-deoxyribose; Bis-molybdopterin guanine dinucleotide; Heme O; Siroheme.